Protein biosynthesis > organelle machinery > plastidial ribosome > small ribosomal subunit proteome > component psRPS2
Oryza sativa ssp. indica, MapMan bin assignment (PLAZA 5.0)

Identifier: 17.7.2.2.2
Parent bin: Protein biosynthesis > organelle machinery > plastidial ribosome > small ribosomal subunit proteome

Genes assigned to this bin (1):
- OsR498G0917273800.01
